Organism: Calamus simplicifolius
Source: MapMan bin assignment (PLAZA 5.0)

Genes assigned to this bin (2):
- CALSI_Maker00016567
- CALSI_Maker00050903

MapMan bin: Cell cycle organisation > mitosis and meiosis > metaphase to anaphase transition > Anaphase-Promoting Complex/Cyclosome (APC/C)-dependent ubiquitination > APC/C E3 ubiquitin protein ligase complex > catalytic core subcomplex > component APC10
Identifier: 13.3.3.1.1.3.2
Parent bin: Cell cycle organisation > mitosis and meiosis > metaphase to anaphase transition > Anaphase-Promoting Complex/Cyclosome (APC/C)-dependent ubiquitination > APC/C E3 ubiquitin protein ligase complex > catalytic core subcomplex
